5'-deoxyadenosine degradation II in Hypericibacter adhaerens
Subsystem of Hypericibacter-adhaerens (paromita98/RECONSTRUCTION-OF-GENOME-SCALE-METABOLIC-MODEL), a genome-scale metabolic model of Hypericibacter adhaerens. It holds 4 reactions.

reaction | equation | compartment | EC | gene rule | PMID
Methylthioadenosine methylthioribohydrolase | H2O + 5-Methylthioadenosine <-> Adenine + 5-Methylthio-D-ribose | cytosol | 3.2.2.9, 3.2.2.16 | - | -
5-Methylthio-5-deoxy-D-ribose-1-phosphate ketol-isomerase | methylthioribose-1-phosphate <-> methylthioribulose-1-phosphate | cytosol | 5.3.1.23 | - | -
S-methyl-5-thioribose-1-phosphate isomerase | 5-Deoxyribose-1-phosphate <-> 5-deoxy-D-ribulose-1-phosphate-c0 | cytosol | 5.3.1.23 | - | -
5-deoxyribulose-1-phosphate aldolase | 5-deoxy-D-ribulose-1-phosphate-c0 <-> Acetaldehyde + Glycerone-phosphate | cytosol | 4.1.2.62 | - | -